L-lysine degradation via saccharopine pathway in Falsirhodobacter algicola

Class: Amino-acid degradation. Proteins placed by automatic annotation (unreviewed entries).

Sub-pathway: glutaryl-CoA from L-lysine
Step 6 of 6: dihydrolipoyllysine-residue succinyltransferase (EC 2.3.1.61). Genes: odhB (GR316_00395, A0A8J8MQK3)
  N(6)-[(R)-dihydrolipoyl]-L-lysyl-[protein] + succinyl-CoA = N(6)-[(R)-S(8)-succinyldihydrolipoyl]-L-lysyl-[protein] + CoA [RHEA:15213]
